# Protein modification > targeting peptide maturation > endomembrane system > SPC endoplasmic signal peptidase complex

Organism: Magnolia biondii
Source: MapMan bin assignment (PLAZA 5.0)

Protein modification > targeting peptide maturation > endomembrane system > SPC endoplasmic signal peptidase complex > catalytic component SEC11 (2):
- MBI05_g33515_MAGBIO
- MBI17_g16845_MAGBIO

Protein modification > targeting peptide maturation > endomembrane system > SPC endoplasmic signal peptidase complex > component SPCs1 (5):
MBI05_g44034_MAGBIO MBI07_g16243_MAGBIO MBI07_g34630_MAGBIO MBI11_g07456_MAGBIO MBI13_g26147_MAGBIO

Protein modification > targeting peptide maturation > endomembrane system > SPC endoplasmic signal peptidase complex > component SPCs2 (9):
- MBI14_g06613_MAGBIO
- MBI16_g26377_MAGBIO
- MBI14_g36886_MAGBIO
- MBI14_g25462_MAGBIO
- MBI08_g04934_MAGBIO
- MBI16_g37731_MAGBIO
- MBI14_g13584_MAGBIO
- MBI14_g30458_MAGBIO
- MBI16_g28612_MAGBIO

Protein modification > targeting peptide maturation > endomembrane system > SPC endoplasmic signal peptidase complex > component SPCs3 (6):
- MBI17_g29946_MAGBIO
- MBI10_g16022_MAGBIO
- MBI19_g31124_MAGBIO
- MBI19_g16111_MAGBIO
- MBI10_g07280_MAGBIO
- MBI19_g33795_MAGBIO

Identifier: 18.11.1.1
Parent bin: Protein modification > targeting peptide maturation > endomembrane system
Child terms with annotated genes: Protein modification > targeting peptide maturation > endomembrane system > SPC endoplasmic signal peptidase complex > catalytic component SEC11 (2); Protein modification > targeting peptide maturation > endomembrane system > SPC endoplasmic signal peptidase complex > component SPCs1 (5); Protein modification > targeting peptide maturation > endomembrane system > SPC endoplasmic signal peptidase complex > component SPCs2 (9); Protein modification > targeting peptide maturation > endomembrane system > SPC endoplasmic signal peptidase complex > component SPCs3 (6)
